# Phenylalanine metabolism - Methanosphaerula palustris
KEGG pathway mpl00360
Organism: Methanosphaerula palustris (Prokaryotes > Archaea > Methanobacteriota > Methanosphaerula)
Genes are placed on KEGG's reference pathway by orthology. The organism may not use every step.
Class: Metabolism > Amino acid metabolism

## Reactions
* Phenylacetic acid => Phenylacetyl-CoA. ATP + Phenylacetic acid + CoA <=> AMP + Diphosphate + Phenylacetyl-CoA (R02539, EC 6.2.1.30). Catalysed by phenylacetate-CoA ligase: Mpal_2123, Mpal_2124.
* Phenylpyruvate <=> L-Phenylalanine. L-Phenylalanine + 2-Oxoglutarate <=> Phenylpyruvate + L-Glutamate (R00694, EC 2.6.1.1, 2.6.1.9). Catalysed by aspartate aminotransferase: Mpal_0421, Mpal_2410; histidinol-phosphate aminotransferase: Mpal_0067.
* L-Phenylalanine => 2-Phenylacetamide. L-Phenylalanine + Oxygen <=> 2-Phenylacetamide + CO2 (R00698, EC 1.11.1.21). Catalysed by catalase-peroxidase: Mpal_2625.
